86105.3 (emmamglass/ProbioticsAndWomensHealth): Glutathione metabolism
Organism: Candidatus Jidaibacter acanthamoebae
8 reactions and 6 genes.
The model file names no subsystems; reactions are grouped by the subsystem or pathway that their identifiers have in BiGG, VMH, KEGG or MetaCyc, so a group may be only a fragment of its pathway.
The model names genes by KEGG entries, such as eaa:I862_02665. These are probably homologs, not this organism's own genes.

- NADP + Isocitrate → NADPH + CO2 + 2-Oxoglutarate in the cytosol. Isocitrate Dehydrogenase (Nadp+) (EC 1.1.1.42), encoded by eaa:I862_02665.
- R-S-Glutathione + H2O ⇌ R-S-Cysteinylglycine + L-Glutamate in the cytosol. (5-Glutamyl)-peptide:amino-acid 5-glutamyltransferase (EC 2.3.2.2), encoded by hpaz:K756_11830.
- L-Glutamate + L-Cysteine + ATP → gamma-Glutamylcysteine + ADP + Phosphate + H+ in the cytosol. Gamma-Glutamylcysteine Synthetase (EC 6.3.2.2), encoded by eaa:I862_04710 or eaa:I862_00545.
- ATP + Glycine + gamma-Glutamylcysteine → ADP + Phosphate + GSH + H+ in the cytosol. Glutathione Synthase (EC 6.3.2.3), encoded by eaa:I862_03815.
- L-Amino acid + GSH ⇌ (5-L-Glutamyl)-L-amino acid + Cys-Gly in the cytosol. Glutathione:L-Amino-Acid 5-Glutamyltransferase (EC 2.3.2.2), encoded by hpaz:K756_11830.
- Cys-Gly + H2O ⇌ Glycine + L-Cysteine in the cytosol. L-cysteinylglycine dipeptidase (EC 3.4.11.1, 3.4.11.2, 3.4.11.23), encoded by eaa:I862_01245.
- R-S-Cysteinylglycine + H2O ⇌ R-S-Alanine + Glycine in the cytosol. Cytosol Aminopeptidase (EC 3.4.11.1, 3.4.11.2, 3.4.11.23), encoded by eaa:I862_01245.
- H2O + GSH ⇌ L-Glutamate + Cys-Gly in the cytosol. Glutathione Gamma-Glutamylaminopeptidase (EC 2.3.2.2, 3.4.19.13), encoded by hpaz:K756_11830.